# Ptp4a1
Organism: Rattus norvegicus (translated from human by orthology)
Modification: phosphorylation
Evidence: text mining, prediction, high-throughput screens or automatic expansion of pathway diagrams; not curated as such by hand; the effect may be indirect
Protein name: Protein tyrosine phosphatase type IVA 1

Proteins and sites reported downstream:
- Src: Tyr419 [REACH; PMID 29057934, 29345291]; Tyr530 [REACH; PMID 29057934]